# Protein modification > phosphorylation > TKL protein kinase superfamily > protein kinase (CrlRLK1)

Organism: Arabidopsis thaliana
Source: MapMan bin assignment (PLAZA 5.0)

Genes assigned to this bin (17):
HERK2, AT5G39030, AT2G39360, AT5G39020, AT5G61350, ANX1, THE1, ANX2, AT5G59700, AT5G39000, AT2G23200, AT4G39110, FER, AT5G24010, HERK1, AT5G38990, AT2G21480

Identifier: 18.4.1.16
Parent bin: Protein modification > phosphorylation > TKL protein kinase superfamily
